LPS O-antigen biosynthesis in Photobacterium halotolerans

Class: Bacterial outer membrane biogenesis. Proteins placed by automatic annotation (unreviewed entries).

Member: dTDP-4-dehydrorhamnose reductase (EC 1.1.1.133). Genes: KY46_01185 (A0A0F5VI06)
  dTDP-beta-L-rhamnose + NADP(+) = dTDP-4-dehydro-beta-L-rhamnose + NADPH + H(+) [RHEA:21796]
Member: UDP-N-acetylglucosamine--undecaprenyl-phosphate N-acetylglucosaminephosphotransferase (EC 2.7.8.33). Genes: wecA (KY46_01140, A0A0F5VHB8), wecA (KY46_01130, A0A0F5VI51)
  di-trans,octa-cis-undecaprenyl phosphate + UDP-N-acetyl-alpha-D-glucosamine = N-acetyl-alpha-D-glucosaminyl-di-trans,octa-cis-undecaprenyl diphosphate + UMP [RHEA:28090]
